A KEGG organism pathway
Organism: Geospiza fortis (medium ground-finch) (Eukaryotes > Animals > Birds > Passeriformes)
The steps and any description are KEGG's general ones. This genome's genes are matched to them by orthology.

Interactions and regulation (reference wiring, genes placed by orthology)
- Key: -> activation, -| inhibition, => induced expression, =| repressed expression, --- binding, -+- dissociation, ..> indirect effect, -/- lost interaction, ... state change.
- CASP3 -> XKR8 group (XKR8, XKR9, XKR6, XKR4)
- CASP3 -| ATP8A1 group (ATP8A1, ATP8A2, ATP11B, ATP11C, ATP11A)
- XKR8 group --- BSG
- XKR8 group ... Phosphatidylserine
- Phosphatidylserine --- MFGE8; GAS6; PROS1; ADGRB1; HAVCR2; STAB1/STAB2
- MFGE8 --- ITGAV
- ITGAV --- ITGB3/ITGB5
- ITGB3/ITGB5 --- PTK2
- PTK2 phosphorylates BCAR1
- BCAR1 --- CRKL/CRK
- CRKL/CRK -> DOCK1 (binding/association)
- DOCK1 -> RAC1
- RAC1 -> ABCA7/ABCA1
- GAS6 --- MERTK; TYRO3
- MERTK -> MAPK1 (indirect effect)
- MAPK1 => PTGS2; ATP2A3/ATP2A2 (indirect effect)
- PTGS2 -> Prostaglandin E2 (indirect effect)
- Prostaglandin E2 -> PTGER2/PTGER4
- PTGER2/PTGER4 -> CREB1 (indirect effect)
- ATP2A3/ATP2A2 -| CAMK2D group (CAMK2D, CAMK2G, CAMK2A, CAMK2B) (indirect effect)
- CAMK2D group phosphorylates MAPK11 group (MAPK11, MAPK13, MAPK12, MAPK14)
- MAPK11 group phosphorylates MAPKAPK2
- MAPKAPK2 ... ALOX5 (phosphorylation)
- TYRO3 --- ELMO1
- ELMO1 --- DOCK1
- PROS1 --- MERTK; TYRO3
- ADGRB1 --- ELMO1
- HAVCR2 -> RAC1
- STAB1/STAB2 --- GULP1
- GULP1 -> RAC1
- ATP8A1 group --- CDC50A/102041577 [TMEM30]
- ATP8A1 group ... Phosphatidylserine
- ATP --- P2RY2/P2RY6/P2RY12
- UTP --- P2RY2/P2RY6/P2RY12
- Sphingosine 1-phosphate --- S1PR1
- S1PR1 -> NFATC2/NFATC1/NFATC3
- NFATC2/NFATC1/NFATC3 => HIF1A/ARNT
- 102031887 [CX3CL1] --- CX3CR1
- CX3CR1 => MERTK (indirect effect)
- THBS1 --- CD36
- CD36 -> MAP2K1/MAP2K2 (indirect effect)
- MAP2K1/MAP2K2 phosphorylates MAPK1
- ANO6 group (ANO6, ANO3, ANO4, ANO5, ANO9) ... Phosphatidylserine
- 102039799 [CALR] --- LRP1; C1QA/C1QB/C1QC
- C1QA/C1QB/C1QC --- LRP1; SCARF1
- LRP1 --- GULP1
- SCARF1 --- GULP1
- CD47 --- SIRPA/102035156 [SIRPA_B1_G]/102035972 [SIRPA_B1_G]
- SIRPA/102035156 [SIRPA_B1_G]/102035972 [SIRPA_B1_G] -> PTPN6; PTPN11; PECAM1
- PECAM1 -> PTPN6
- PECAM1 --- PECAM1
- ADAM17 group (ADAM17, ADAM10, ADAM9, 102043642 [ADAM9]) -| MERTK
- MEGF11/MEGF10 --- C1QA/C1QB/C1QC; GULP1
- JAK2 phosphorylates MAPK1
- RAB5A/RAB5C --- TGFBRAP1 group (TGFBRAP1, VPS8, VPS11, VPS16, VPS18, VPS33A)
- DUSP4 group (DUSP4, DUSP7, DUSP5, DUSP16, DUSP8) -| MAPK1
- NAD+ -> SIRT1
- SIRT1 -> PBX1
- PBX1 => IL10
- SLC66A1/102032763 [PQLC2] ... L-Arginine
- VPS11 group (VPS11, VPS16, VPS18, VPS33A, VPS39, VPS41) --- RAB7A/RAB7B
- LIPA group (LIPA, 102034154 [LIPA], 102034609 [LIPA], 102040070 [LIPA]) -> NR1H3; PPARD/PPARG
- NR1H3 => ABCA7/ABCA1
- PLA2G15 -> PPARD/PPARG
- PPARG --- RXRA
- PPARG => MERTK; GAS6; MFGE8; CD36

Genes
- CASP3 (102035830): caspase 3 [K02187; EC 3.4.22.56]
- CASP7 (102032484): caspase 7 [K04397; EC 3.4.22.60]
- PANX1 (102033367): pannexin 1 [K03443]
- P2RY2 (102038085): purinergic receptor P2Y2 [K04269]
- P2RY6 (102038255): pyrimidinergic receptor P2Y6 [K04272]
- P2RY12 (102044055): purinergic receptor P2Y12 [K04298]
- SPHK1 (102044859): sphingosine kinase 1 [K04718; EC 2.7.1.91]
- S1PR1 (102036533): sphingosine-1-phosphate receptor 1 [K04288]
- PLA2G6 (102035453): phospholipase A2 group VI [K16343; EC 3.1.1.4]
- ABCA7 (102037171): ATP binding cassette subfamily A member 7 [K05641]
- ABCA1 (102041458): ATP binding cassette subfamily A member 1 [K05641]
- GPR132 (102039288): G protein-coupled receptor 132 [K08426]
- ADAM17 (102034165): ADAM metallopeptidase domain 17 [K06059; EC 3.4.24.86]
- ADAM10 (102043060): ADAM metallopeptidase domain 10 [K06704; EC 3.4.24.81]
- 102031887: uncharacterized LOC102031887 [K05508]
- CX3CR1 (102044973): CX3C chemokine receptor 1 [K04192]
- NFATC2 (102045241): nuclear factor of activated T-cells 2 [K17332]
- NFATC1 (102038895): nuclear factor of activated T-cells 1 [K04446]
- NFATC3 (102038668): nuclear factor of activated T-cells 3 [K17333]
- HIF1A (102040649): hypoxia inducible factor 1 alpha subunit [K08268]
- ARNT (102031860): aryl hydrocarbon receptor nuclear translocator [K09097]
- JAK2 (102037786): Janus kinase 2 [K04447; EC 2.7.10.2]
- MAPK1 (102043401): mitogen-activated protein kinase 1 [K04371; EC 2.7.11.24]
- PPARG (102035311): peroxisome proliferator activated receptor gamma [K08530]
- RXRA (102037605): retinoid X receptor alpha [K08524]
- MFGE8 (102036294): milk fat globule-EGF factor 8 protein [K17253]
- GAS6 (102036800): growth arrest specific 6 [K05464]
- MERTK (102042348): MER proto-oncogene, tyrosine kinase [K05117; EC 2.7.10.1]
- CD36 (102042594): CD36 molecule [K06259]
- THBS1 (102031762): thrombospondin 1 [K16857]
- MAP2K1 (102031727): mitogen-activated protein kinase kinase 1 [K04368; EC 2.7.12.2]
- MAP2K2 (102041148): mitogen-activated protein kinase kinase 2 [K04369; EC 2.7.12.2]
- PTGS2 (102045242): prostaglandin-endoperoxide synthase 2 [K11987; EC 1.14.99.1]
- PTGER2 (102031653): prostaglandin E2 receptor EP2 subtype [K04259]
- PTGER4 (102036317): prostaglandin E receptor 4 [K04261]
- CREB1 (102042770): cAMP responsive element binding protein 1 [K05870]
- ATP2A3 (102043665): ATPase sarcoplasmic/endoplasmic reticulum Ca2+ transporting 3 [K05853; EC 7.2.2.10]
- ATP2A2 (102044239): ATPase sarcoplasmic/endoplasmic reticulum Ca2+ transporting 2 [K05853; EC 7.2.2.10]
- CAMK2D (102031855): calcium/calmodulin-dependent protein kinase type II delta chain [K04515; EC 2.7.11.17]
- CAMK2G (102036854): calcium/calmodulin dependent protein kinase II gamma [K04515; EC 2.7.11.17]
- CAMK2A (102040653): calcium/calmodulin dependent protein kinase II alpha [K04515; EC 2.7.11.17]
- CAMK2B (102041076): calcium/calmodulin dependent protein kinase II beta [K04515; EC 2.7.11.17]
- MAPK11 (102038787): mitogen-activated protein kinase 11 [K04441; EC 2.7.11.24]
- MAPK13 (102042160): mitogen-activated protein kinase 13 [K04441; EC 2.7.11.24]
- MAPK12 (102043521): mitogen-activated protein kinase 12 [K04441; EC 2.7.11.24]
- MAPK14 (102044158): mitogen-activated protein kinase 14 [K04441; EC 2.7.11.24]
- MAPKAPK2 (102044089): mitogen-activated protein kinase-activated protein kinase 2 [K04443; EC 2.7.11.1]
- ALOX5 (102035554): arachidonate 5-lipoxygenase [K00461; EC 1.13.11.34]
- DUSP4 (102032096): dual specificity phosphatase 4 [K04459; EC 3.1.3.16, 3.1.3.48]
- DUSP7 (102032382): dual specificity phosphatase 7 [K04459; EC 3.1.3.16, 3.1.3.48]
- DUSP5 (102035606): dual specificity phosphatase 5 [K04459; EC 3.1.3.16, 3.1.3.48]
- DUSP16 (102038395): dual specificity phosphatase 16 [K04459; EC 3.1.3.16, 3.1.3.48]
- DUSP8 (102043394): dual specificity phosphatase 8 [K04459; EC 3.1.3.16, 3.1.3.48]
- ANO6 (102040256): anoctamin 6 [K19500]
- ANO3 (102042087): anoctamin 3 [K19498]
- ANO4 (102040149): anoctamin 4 [K19499]
- ANO5 (102043816): anoctamin 5 [K19480]
- ANO9 (102035190): anoctamin 9 [K19503]
- BSG (102034970): basigin (Ok blood group) [K06535]
- XKR8 (102045036): XK related 8 [K26813]
- XKR9 (102035128): XK related 9 [K26814]
- XKR6 (102031955): XK related 6 [K26811]
- XKR4 (102043777): XK related 4 [K26811]
- ATP8A1 (102038476): ATPase phospholipid transporting 8A1 [K14802; EC 7.6.2.1]
- ATP8A2 (102040876): ATPase phospholipid transporting 8A2 [K14802; EC 7.6.2.1]
- ATP11B (102033825): ATPase phospholipid transporting 11B (putative) [K26934; EC 7.6.2.1]
- ATP11C (102038405): ATPase phospholipid transporting 11C [K26934; EC 7.6.2.1]
- ATP11A (102044892): ATPase phospholipid transporting 11A [K26934; EC 7.6.2.1]
- 102041577: cell cycle control protein 50C-like [K26935]
- CDC50A (102042460): transmembrane protein 30A [K26935]
- PROS1 (102038567): protein S (alpha) [K03908]
- ITGAV (102036333): integrin subunit alpha V [K06487]
- ITGB3 (102043377): integrin subunit beta 3 [K06493]
- ITGB5 (102045444): integrin subunit beta 5 [K06588]
- TYRO3 (102043886): TYRO3 protein tyrosine kinase [K05116; EC 2.7.10.1]
- ADGRB1 (102033184): adhesion G protein-coupled receptor B1 [K04596]
- HAVCR2 (102042506): T-cell immunoglobulin and mucin domain-containing protein 4 [K26936]
- STAB1 (102031885): stabilin 1 [K19020]
- STAB2 (102039241): stabilin 2 [K19013]
- PTK2 (102043366): protein tyrosine kinase 2 [K05725; EC 2.7.10.2]
- BCAR1 (102041223): BCAR1, Cas family scaffolding protein [K05726]
- CRKL (102039553): CRK like proto-oncogene, adaptor protein [K04438]
- CRK (102040219): CRK proto-oncogene, adaptor protein [K04438]
- ELMO1 (102036156): engulfment and cell motility 1 [K12366]
- DOCK1 (102031457): dedicator of cytokinesis 1 [K13708]
- RAC1 (102035279): ras-related C3 botulinum toxin substrate 1 (rho family, small GTP binding protein Rac1) [K04392]
- ADAM9 (102037174): disintegrin and metalloproteinase domain-containing protein 9 [K06834; EC 3.4.24.-]
- 102043642: disintegrin and metalloproteinase domain-containing protein 9-like [K06834; EC 3.4.24.-]
- 102039799: calreticulin-like [K08057]
- C1QA (102035884): complement C1q A chain [K03986]
- C1QB (102035536): complement C1q B chain [K03987]
- C1QC (102035709): complement C1q subcomponent subunit C [K03988]
- LRP1 (102038371): LDL receptor related protein 1 [K04550]
- MEGF11 (102031395): multiple EGF like domains 11 [K24068]
- MEGF10 (102032309): multiple EGF like domains 10 [K24068]
- SCARF1 (102034469): scavenger receptor class F member 1 [K24318]
- GULP1 (102038479): GULP, engulfment adaptor PTB domain containing 1 [K23285]
- RAB17 (102037797): RAB17, member RAS oncogene family [K07909]
- RAB5A (102042464): RAB5A, member RAS oncogene family [K07887]
- RAB5C (102036958): RAB5C, member RAS oncogene family [K07889]
- TGFBRAP1 (102039291): transforming growth factor beta receptor associated protein 1 [K20177]
- VPS8 (102040453): VPS8, CORVET complex subunit [K20178]
- VPS11 (102045093): VPS11, CORVET/HOPS core subunit [K20179]
- VPS16 (102037182): VPS16, CORVET/HOPS core subunit [K20180]
- VPS18 (102037652): VPS18, CORVET/HOPS core subunit [K20181]
- VPS33A (102041061): VPS33A, CORVET/HOPS core subunit [K20182]
- RAB14 (102036083): RAB14, member RAS oncogene family [K07881]
- VPS39 (102034941): VPS39, HOPS complex subunit [K20183]
- VPS41 (102041921): VPS41, HOPS complex subunit [K20184]
- RAB7A (102039352): RAB7A, member RAS oncogene family [K07897; EC 3.6.5.2]
- RAB7B (102038592): RAB7B, member RAS oncogene family [K07898]
- 102032763: uncharacterized LOC102032763 [K23678]
- SLC66A1 (102033346): PQ loop repeat containing 2 [K23678]
- ARG2 (102033250): arginase 2 [K01476; EC 3.5.3.1]
- ODC1 (102033323): ornithine decarboxylase 1 [K01581; EC 4.1.1.17]
- CH25H (102033532): cholesterol 25-hydroxylase [K10223; EC 1.14.99.38]
- NR1H3 (102035443): nuclear receptor subfamily 1 group H member 3 [K08536]
- CPT1A (102042619): carnitine palmitoyltransferase 1A [K08765; EC 2.3.1.21]
- 102040907: cytochrome b-c1 complex subunit Rieske, mitochondrial [K00411; EC 7.1.1.8]
- SIRT1 (102038978): sirtuin 1 [K11411; EC 2.3.1.286]
- PBX1 (102033563): pre-B-cell leukemia transcription factor 1 [K09355]
- IL10 (102044259): interleukin 10 [K05443]
- LIPA (102032869): putative lysosomal acid lipase/cholesteryl ester hydrolase [K01052; EC 3.1.1.13]
- 102034154: lysosomal acid lipase/cholesteryl ester hydrolase-like [K01052; EC 3.1.1.13]
- 102034609: lysosomal acid lipase/cholesteryl ester hydrolase-like [K01052; EC 3.1.1.13]
- 102040070: lipase member K-like [K01052; EC 3.1.1.13]
- PLA2G15 (102038836): phospholipase A2 group XV [K06129; EC 3.1.1.5]
- PPARD (102034366): peroxisome proliferator activated receptor delta [K04504]
- SLC2A1 (102045097): solute carrier family 2 member 1 [K07299]
- SLC16A1 (102037578): solute carrier family 16 member 1 [K08179]
- SGK1 (102037330): serum/glucocorticoid regulated kinase 1 [K13302; EC 2.7.11.1]
- CD47 (102044526): CD47 molecule [K06266]
- PECAM1 (102037837): platelet and endothelial cell adhesion molecule 1 [K06471]
- 102035156: tyrosine-protein phosphatase non-receptor type substrate 1-like [K06551]
- SIRPA (102035628): tyrosine-protein phosphatase non-receptor type substrate 1 [K06551]
- 102035972: signal-regulatory protein beta-1-like [K06551]
- PTPN6 (102042677): protein tyrosine phosphatase, non-receptor type 6 [K05697; EC 3.1.3.48]
- PTPN11 (102033785): protein tyrosine phosphatase, non-receptor type 11 [K07293; EC 3.1.3.48]

This pathway is Efferocytosis - Geospiza fortis (medium ground-finch).
KEGG pathway gfr04148
Class: Cellular Processes > Transport and catabolism
